# Tyrosine metabolism - Subtercola sp. PAMC28395
KEGG pathway subt00350
Organism: Subtercola sp. PAMC28395 (Prokaryotes > Bacteria > Actinomycetota > Subtercola)
Genes are placed on KEGG's reference pathway by orthology. The organism may not use every step.
Class: Metabolism > Amino acid metabolism

[Reactions]
- L-Tyrosine <=> 3-(4-Hydroxyphenyl)pyruvate. L-Tyrosine + 2-Oxoglutarate <=> 3-(4-Hydroxyphenyl)pyruvate + L-Glutamate (R00734, EC 2.6.1.1, 2.6.1.9). Catalysed by aspartate aminotransferase: KPL76_02440; histidinol-phosphate aminotransferase: KPL76_04445, KPL76_09810.
- 3,4-Dihydroxyphenylacetaldehyde => 3,4-Dihydroxyphenylacetate. 3,4-Dihydroxyphenylacetaldehyde + NAD+ + H2O <=> 3,4-Dihydroxyphenylacetate + NADH + H+ (R03300, EC 1.2.1.39). Catalysed by phenylacetaldehyde dehydrogenase: KPL76_11645.
- Tyramine => 4-Hydroxyphenylacetaldehyde. Tyramine + H2O + Oxygen <=> 4-Hydroxyphenylacetaldehyde + Ammonia + Hydrogen peroxide (R02382, EC 1.4.3.21). Catalysed by primary-amine oxidase: KPL76_09305.
- 4-Hydroxyphenylacetaldehyde <=> 4-Hydroxyphenylacetate. 4-Hydroxyphenylacetaldehyde + NAD+ + H2O <=> 4-Hydroxyphenylacetate + NADH + H+ (R02695, EC 1.2.1.39). Catalysed by phenylacetaldehyde dehydrogenase: KPL76_11645.
- Succinate semialdehyde => Succinate. Succinate semialdehyde + NAD+ + H2O <=> Succinate + NADH + H+ (R00713, EC 1.2.1.16). Catalysed by succinate-semialdehyde dehydrogenase / glutarate-semialdehyde dehydrogenase: KPL76_01470, KPL76_03115, KPL76_03165, KPL76_03760, KPL76_03900.
- Succinate semialdehyde => Succinate. Succinate semialdehyde + NADP+ + H2O <=> Succinate + NADPH + H+ (R00714, EC 1.2.1.16, 1.2.1.79). Catalysed by succinate-semialdehyde dehydrogenase / glutarate-semialdehyde dehydrogenase: KPL76_01470, KPL76_03115, KPL76_03165, KPL76_03760, KPL76_03900.
- Dopamine => 3,4-Dihydroxyphenylacetaldehyde. Dopamine + H2O + Oxygen <=> 3,4-Dihydroxyphenylacetaldehyde + Ammonia + Hydrogen peroxide (R04300, EC 1.4.3.21). Catalysed by primary-amine oxidase: KPL76_09305.
